Glycolysis / Gluconeogenesis - Microbacterium maritypicum
KEGG pathway mliq00010
Organism: Microbacterium maritypicum (Prokaryotes > Bacteria > Actinomycetota > Microbacterium)
Derived from the reference map by orthology, which does not show that the pathway is active here.
Class: Metabolism > Carbohydrate metabolism

Glycolysis (Embden-Meyerhof pathway), glucose => pyruvate (module M00001, complete in this genome)
(1) alpha-D-Glucose => alpha-D-Glucose 6-phosphate. ATP + alpha-D-Glucose <=> ADP + alpha-D-Glucose 6-phosphate (R01786, EC 2.7.1.2). Catalysed by glucokinase: NMQ05_16565; glucokinase: NMQ05_00585, NMQ05_05585, NMQ05_10085, NMQ05_17655. Alternatively: Polyphosphate + alpha-D-Glucose <=> Polyphosphate + alpha-D-Glucose 6-phosphate (R02189, EC 2.7.1.63). Catalysed by polyphosphate glucokinase: NMQ05_08300.
(2) alpha-D-Glucose 6-phosphate <=> D-Fructose 6-phosphate (R13199, EC 5.3.1.9). Catalysed by glucose-6-phosphate isomerase: NMQ05_08030; glucose-6-phosphate isomerase, archaeal: NMQ05_16010.
(3) D-Fructose 6-phosphate => D-Fructose 1,6-bisphosphate. ATP + D-Fructose 6-phosphate <=> ADP + D-Fructose 1,6-bisphosphate (R00756, EC 2.7.1.11). Catalysed by ATP-dependent phosphofructokinase / diphosphate-dependent phosphofructokinase: NMQ05_10515.
(4) D-Fructose 1,6-bisphosphate <=> Glycerone phosphate + D-Glyceraldehyde 3-phosphate (R01068, EC 4.1.2.13). Catalysed by fructose-bisphosphate aldolase, class II: NMQ05_00595, fbaA (NMQ05_12065), NMQ05_16805.
(5) Glycerone phosphate <=> D-Glyceraldehyde 3-phosphate. D-Glyceraldehyde 3-phosphate <=> Glycerone phosphate (R01015, EC 5.3.1.1). Catalysed by triosephosphate isomerase (TIM): tpiA (NMQ05_07475).
(6) D-Glyceraldehyde 3-phosphate <=> 3-Phospho-D-glyceroyl phosphate. D-Glyceraldehyde 3-phosphate + Orthophosphate + NAD+ <=> 3-Phospho-D-glyceroyl phosphate + NADH + H+ (R01061, EC 1.2.1.12). Catalysed by glyceraldehyde 3-phosphate dehydrogenase (phosphorylating): gap (NMQ05_07465), NMQ05_12475.
(7) 3-Phospho-D-glyceroyl phosphate <=> 3-Phospho-D-glycerate. ATP + 3-Phospho-D-glycerate <=> ADP + 3-Phospho-D-glyceroyl phosphate (R01512, EC 2.7.2.3). Catalysed by phosphoglycerate kinase: NMQ05_07470.
(8) 3-Phospho-D-glycerate <=> 2-Phospho-D-glycerate. 2-Phospho-D-glycerate <=> 3-Phospho-D-glycerate (R01518, EC 5.4.2.11). Catalysed by 2,3-bisphosphoglycerate-dependent phosphoglycerate mutase: NMQ05_13720.
(9) 2-Phospho-D-glycerate <=> Phosphoenolpyruvate. 2-Phospho-D-glycerate <=> Phosphoenolpyruvate + H2O (R00658, EC 4.2.1.11). Catalysed by enolase 1/2/3: eno (NMQ05_12215).
(10) Phosphoenolpyruvate => Pyruvate. ATP + Pyruvate <=> ADP + Phosphoenolpyruvate (R00200, EC 2.7.1.40). Catalysed by pyruvate kinase: pyk (NMQ05_08945).

Gluconeogenesis, oxaloacetate => fructose-6P (module M00003, complete in this genome)
(1) Oxaloacetate => Phosphoenolpyruvate. GTP + Oxaloacetate <=> GDP + Phosphoenolpyruvate + CO2 (R00431, EC 4.1.1.32). Catalysed by phosphoenolpyruvate carboxykinase (GTP): NMQ05_12460. Alternatively: ITP + Oxaloacetate <=> IDP + Phosphoenolpyruvate + CO2 (R00726, EC 4.1.1.32). Catalysed by phosphoenolpyruvate carboxykinase (GTP): NMQ05_12460.
(2) Phosphoenolpyruvate <=> 2-Phospho-D-glycerate. Reaction R00658 (eno), as in step 9 of module M00001.
(3) 2-Phospho-D-glycerate <=> 3-Phospho-D-glycerate. Reaction R01518 (NMQ05_13720), as in step 8 of module M00001.
(4) 3-Phospho-D-glycerate <=> 3-Phospho-D-glyceroyl phosphate. Reaction R01512 (NMQ05_07470), as in step 7 of module M00001.
(5) 3-Phospho-D-glyceroyl phosphate <=> D-Glyceraldehyde 3-phosphate. Reaction R01061 (gap, NMQ05_12475), as in step 6 of module M00001.
(6) D-Glyceraldehyde 3-phosphate <=> Glycerone phosphate. Reaction R01015 (tpiA), as in step 5 of module M00001.
(7) Glycerone phosphate + D-Glyceraldehyde 3-phosphate <=> D-Fructose 1,6-bisphosphate. Reaction R01068 (NMQ05_00595, fbaA, NMQ05_16805), as in step 4 of module M00001.
(8) D-Fructose 1,6-bisphosphate => D-Fructose 6-phosphate. D-Fructose 1,6-bisphosphate + H2O <=> D-Fructose 6-phosphate + Orthophosphate (R00762, EC 3.1.3.11). Catalysed by fructose-1,6-bisphosphatase II: glpX (NMQ05_12060).

Pyruvate oxidation, pyruvate => acetyl-CoA (module M00307, complete in this genome)
(1) Pyruvate + Thiamin diphosphate => 2-(alpha-Hydroxyethyl)thiamine diphosphate. Pyruvate + Thiamin diphosphate <=> 2-(alpha-Hydroxyethyl)thiamine diphosphate + CO2 (R00014, EC 1.2.4.1). Catalysed by pyruvate dehydrogenase E1 component: aceE (NMQ05_08250).
(2) 2-(alpha-Hydroxyethyl)thiamine diphosphate + Enzyme N6-(lipoyl)lysine <=> [Dihydrolipoyllysine-residue acetyltransferase] S-acetyldihydrolipoyllysine + Thiamin diphosphate (R03270, EC 1.2.4.1). Catalysed by pyruvate dehydrogenase E1 component: aceE.
(3) [Dihydrolipoyllysine-residue acetyltransferase] S-acetyldihydrolipoyllysine <=> Acetyl-CoA + Enzyme N6-(dihydrolipoyl)lysine. Acetyl-CoA + Enzyme N6-(dihydrolipoyl)lysine <=> CoA + [Dihydrolipoyllysine-residue acetyltransferase] S-acetyldihydrolipoyllysine (R02569, EC 2.3.1.12). Catalysed by pyruvate dehydrogenase E2 component (dihydrolipoyllysine-residue acetyltransferase): sucB (NMQ05_08360).
  Alternative to steps 1-3: Pyruvate => Acetyl-CoA. Pyruvate + CoA + NAD+ <=> Acetyl-CoA + CO2 + NADH + H+ (R00209, EC 1.2.1.104). Catalysed by pyruvate dehydrogenase E1 component: aceE; dihydrolipoyl dehydrogenase: lpdA (NMQ05_07050), lpdA (NMQ05_08365); pyruvate dehydrogenase E2 component (dihydrolipoyllysine-residue acetyltransferase): sucB.
(4) Enzyme N6-(dihydrolipoyl)lysine <=> Enzyme N6-(lipoyl)lysine. Enzyme N6-(dihydrolipoyl)lysine + NAD+ <=> Enzyme N6-(lipoyl)lysine + NADH + H+ (R07618, EC 1.8.1.4). Catalysed by dihydrolipoyl dehydrogenase: lpdA.

Further reactions
  alpha-D-Glucose <=> beta-D-Glucose (R01602, EC 5.1.3.3). Catalysed by aldose 1-epimerase: NMQ05_02260.
  beta-D-Glucose => beta-D-Glucose 6-phosphate. ATP + beta-D-Glucose <=> ADP + beta-D-Glucose 6-phosphate (R01600, EC 2.7.1.2). Catalysed by glucokinase: NMQ05_16565; glucokinase: NMQ05_00585, NMQ05_05585, NMQ05_10085, NMQ05_17655.
  beta-D-Glucose => beta-D-Glucose 6-phosphate. Polyphosphate + beta-D-Glucose <=> Polyphosphate + beta-D-Glucose 6-phosphate (R02187, EC 2.7.1.63). Catalysed by polyphosphate glucokinase: NMQ05_08300.
  alpha-D-Glucose 6-phosphate <=> beta-D-Glucose 6-phosphate (R02739, EC 5.3.1.9). Catalysed by glucose-6-phosphate isomerase: NMQ05_08030; glucose-6-phosphate isomerase, archaeal: NMQ05_16010.
  alpha-D-Glucose 6-phosphate <=> beta-D-Fructose 6-phosphate (R02740, EC 5.3.1.9). Catalysed by glucose-6-phosphate isomerase: NMQ05_08030; glucose-6-phosphate isomerase, archaeal: NMQ05_16010.
  D-Fructose 6-phosphate <=> D-Fructose 1,6-bisphosphate. Diphosphate + D-Fructose 6-phosphate <=> Orthophosphate + D-Fructose 1,6-bisphosphate (R00764, EC 2.7.1.90). Catalysed by ATP-dependent phosphofructokinase / diphosphate-dependent phosphofructokinase: NMQ05_10515.
  Acetate => Acetyl-CoA. ATP + Acetate + CoA <=> AMP + Diphosphate + Acetyl-CoA (R00235, EC 6.2.1.1). Catalysed by acetyl-CoA synthetase: acs (NMQ05_07380), acs (NMQ05_13895), NMQ05_17555.
  Acetaldehyde <=> Acetate. Acetaldehyde + NAD+ + H2O <=> Acetate + NADH + H+ (R00710, EC 1.2.1.3). Catalysed by aldehyde dehydrogenase (NAD+): NMQ05_07535.
  Acetaldehyde <=> Acetate. Acetaldehyde + NADP+ + H2O <=> Acetate + NADPH + H+ (R00711, EC 1.2.1.-). Catalysed by aldehyde dehydrogenase: NMQ05_18055.
  (S)-Lactate <=> Pyruvate. (S)-Lactate + NAD+ <=> Pyruvate + NADH + H+ (R00703, EC 1.1.1.27). Catalysed by L-lactate dehydrogenase: NMQ05_08265.
  Ethanol <=> Acetaldehyde. Ethanol + NADP+ <=> Acetaldehyde + NADPH + H+ (R00746, EC 1.1.1.2). Catalysed by alcohol dehydrogenase (NADP+): NMQ05_02430.
  Ethanol <=> Acetaldehyde. Ethanol + NAD+ <=> Acetaldehyde + NADH + H+ (R00754, EC 1.1.1.1). Catalysed by alcohol dehydrogenase, propanol-preferring: adhP (NMQ05_09020).
  D-Glucose 1-phosphate <=> alpha-D-Glucose 6-phosphate (R00959, EC 5.4.2.2). Catalysed by phosphoglucomutase: pgm (NMQ05_15750).

Modules complete in this genome
  Glycolysis, core module involving three-carbon compounds (M00002)
  Gluconeogenesis, oxaloacetate => fructose-6P (M00003)
  Glycolysis (Embden-Meyerhof pathway), glucose => pyruvate (M00001)
  Pyruvate oxidation, pyruvate => acetyl-CoA (M00307)
